XMP biosynthesis via de novo pathway in Leptotrichia shahii

Class: Purine metabolism. Proteins placed by automatic annotation (unreviewed entries).

Sub-pathway: XMP from IMP
Step 1 of 1: IMP dehydrogenase (EC 1.1.1.205). Genes: guaB (JCM16776_0535, A0A510JPM7)
  IMP + NAD(+) + H2O = XMP + NADH + H(+) [RHEA:11708]
